One subsystem of EMBL GEMs Hirschia baltica ATCC 49814, a genome-scale metabolic model of Hirschia baltica ATCC 49814: 12 reactions and 12 genes.
The model file names no subsystems; reactions are grouped by the subsystem or pathway that their identifiers have in BiGG, VMH, KEGG or MetaCyc, so a group may be only a fragment of its pathway.

1. Sedoheptulose 1,7-bisphosphate D-glyceraldehyde-3-phosphate-lyase, EC 4.1.2.13
   Sedoheptulose 1,7-bisphosphate ⇌ Dihydroxyacetone phosphate + D-Erythrose 4-phosphate  (cytosol)
   Genes: WP_015828796.1

2. Transaldolase, EC 2.2.1.2
   Glyceraldehyde 3-phosphate + Sedoheptulose 7-phosphate ⇌ D-Erythrose 4-phosphate + D-Fructose 6-phosphate  (cytosol)
   Genes: WP_015828649.1

3. Transketolase, EC 2.2.1.1
   D-Erythrose 4-phosphate + D-Xylulose 5-phosphate ⇌ D-Fructose 6-phosphate + Glyceraldehyde 3-phosphate  (cytosol)
   Genes: WP_015828651.1 or WP_015828800.1

4. Transketolase, EC 2.2.1.1
   Alpha-D-Ribose 5-phosphate + D-Xylulose 5-phosphate ⇌ Glyceraldehyde 3-phosphate + Sedoheptulose 7-phosphate  (cytosol)
   Genes: WP_015828651.1 or WP_015828800.1

5. Glucose 6-phosphate dehydrogenase, EC 1.1.1.49
   D-Glucose 6-phosphate + NADP+ ⇌ 6-phospho-D-glucono-1,5-lactone + H+ + NADPH  (cytosol)
   Genes: WP_015827385.1

6. 6-phosphogluconolactonase, EC 3.1.1.31
   6-phospho-D-glucono-1,5-lactone + H2O → 6-Phospho-D-gluconate + H+  (cytosol)
   Genes: WP_015827199.1 or WP_015828439.1

7. 6-phosphogluconate dehydratase, EC 4.2.1.12
   6-Phospho-D-gluconate → 2-Dehydro-3-deoxy-D-gluconate 6-phosphate + H2O  (cytosol)
   Genes: WP_015827384.1

8. 2-dehydro-3-deoxy-phosphogluconate aldolase, EC 4.1.2.55
   2-Dehydro-3-deoxy-D-gluconate 6-phosphate → Glyceraldehyde 3-phosphate + Pyruvate  (cytosol)
   Genes: WP_015827382.1

9. Glucose 6 phosphate isomerase, EC 5.3.1.9
   D-Glucose 6-phosphate ⇌ Beta D glucose 6 phosphate  (cytosol)
   Genes: WP_015827952.1

10. Beta-D-Glucose-6-phosphate NADP+ 1-oxoreductase, EC 1.1.1.49
   NADP+ + Beta D glucose 6 phosphate → 6-phospho-D-glucono-1,5-lactone + H+ + NADPH  (cytosol)
   Genes: WP_015827385.1

11. Ribose-5-phosphate isomerase, EC 5.3.1.6
   Alpha-D-Ribose 5-phosphate ⇌ D-Ribulose 5-phosphate  (cytosol)
   Genes: WP_015827687.1

12. Ribulose 5-phosphate 3-epimerase, EC 5.1.3.1
   D-Ribulose 5-phosphate ⇌ D-Xylulose 5-phosphate  (cytosol)
   Genes: WP_015828828.1

Genes: WP_015827382.1, WP_015827384.1, WP_015828796.1, WP_015827385.1, WP_015827952.1, WP_015827199.1, WP_015828439.1, WP_015828828.1, WP_015827687.1, WP_015828649.1, WP_015828651.1, WP_015828800.1

Subsystem: Pentose phosphate pathway